Organism: Pararhizobium antarcticum. Proteins placed by automatic annotation (unreviewed entries).

Other members. Genes: AX760_07735 (A0A657LQ21)

Pathway: S-adenosyl-L-methionine biosynthesis (amino-acid biosynthesis) in Pararhizobium antarcticum.
